# Teichoic acid biosynthesis - Methylibium petroleiphilum
KEGG pathway mpt00552
Organism: Methylibium petroleiphilum (Prokaryotes > Bacteria > Betaproteobacteria > Methylibium)
Derived from the reference map by orthology, which does not show that the pathway is active here.
Class: Metabolism > Glycan biosynthesis and metabolism

Reactions:
di-trans,poly-cis-Undecaprenyl diphosphate => di-trans,poly-cis-Undecaprenyl phosphate. di-trans,poly-cis-Undecaprenyl diphosphate + H2O <=> di-trans,poly-cis-Undecaprenyl phosphate + Orthophosphate (R05627, EC 3.6.1.27). Catalysed by undecaprenyl-diphosphatase: Mpe_A1046.
N-Acetyl-alpha-D-glucosaminyl-diphospho-ditrans,octacis-undecaprenol + UDP-N-acetyl-D-mannosamine => N-Acetyl-beta-D-mannosaminyl-(1->4)-N-acetyl-alpha-D-glucosaminyl-diphospho-ditrans,octacis-undecaprenol. UDP-N-acetyl-D-mannosamine + N-Acetyl-alpha-D-glucosaminyl-diphospho-ditrans,octacis-undecaprenol <=> N-Acetyl-beta-D-mannosaminyl-(1->4)-N-acetyl-alpha-D-glucosaminyl-diphospho-ditrans,octacis-undecaprenol + UDP (R06129, EC 2.4.1.187). Catalysed by N-acetylglucosaminyldiphosphoundecaprenol N-acetyl-beta-D-mannosaminyltransferase: Mpe_A1055.
